A KEGG organism pathway
Organism: Thiothrix litoralis (Prokaryotes > Bacteria > other Gammaproteobacteria > Thiothrix)
The steps and any description are KEGG's general ones. This genome's genes are matched to them by orthology.
Only part of this genome's gene assignments is listed here.

Genes
* ppk1 (J9253_08590): polyphosphate kinase 1 [K00937; EC 2.7.4.1]
* pnp (J9253_03565): polyribonucleotide nucleotidyltransferase [K00962; EC 2.7.7.8]
* pcnB (J9253_08705): poly(A) polymerase [K00970; EC 2.7.7.19]
* eno (J9253_02315): phosphopyruvate hydratase [K01689; EC 4.2.1.11]
* rho (J9253_18760): transcription termination factor Rho [K03628]
* recQ (J9253_17320): DNA helicase RecQ [K03654; EC 5.6.2.4]
* hfq (J9253_18770): host factor-I protein [K03666]
* dnaK (J9253_03520): molecular chaperone DnaK [K04043]
* groL (J9253_08235): chaperonin GroEL [K04077; EC 5.6.1.7]
* J9253_05500: DEAD/DEAH box helicase [K05592; EC 5.6.2.7]
* J9253_18970: DEAD\/DEAH box helicase [K05592; EC 5.6.2.7]
* J9253_02585: Rne\/Rng family ribonuclease [K08300; EC 3.1.26.12]
* J9253_03060: DEAD/DEAH box helicase [K11927; EC 5.6.2.7]
* rnr (J9253_08315): ribonuclease R [K12573; EC 3.1.13.1]
* ppk2 (J9253_15320): polyphosphate kinase 2 [K22468; EC 2.7.4.34]

This pathway is RNA degradation - Thiothrix litoralis.
KEGG pathway tlo03018
Class: Genetic Information Processing > Folding, sorting and degradation
